# Glutathione metabolism - Methylomonas montana
KEGG pathway mmot00480
Organism: Methylomonas montana (Prokaryotes > Bacteria > other Gammaproteobacteria > Methylomonas)
Projected from a reference pathway through KEGG orthologs, so not all of it need apply to this organism.
Class: Metabolism > Metabolism of other amino acids

[Glutathione biosynthesis, glutamate => glutathione (module M00118, complete in this genome)]
1) L-Glutamate => gamma-L-Glutamyl-L-cysteine. ATP + L-Glutamate + L-Cysteine <=> ADP + Orthophosphate + gamma-L-Glutamyl-L-cysteine (R00894, EC 6.3.2.2). Catalysed by glutamate---cysteine ligase: gshA (QZJ86_04880).
2) gamma-L-Glutamyl-L-cysteine => Glutathione. ATP + gamma-L-Glutamyl-L-cysteine + Glycine <=> ADP + Orthophosphate + Glutathione (R00497, EC 6.3.2.3). Catalysed by glutathione synthase: gshB (QZJ86_01060).

[Further reactions]
* NADPH + Glutathione disulfide => NADP+ + Glutathione. 2 Glutathione + NADP+ <=> Glutathione disulfide + NADPH + H+ (R00115, EC 1.8.1.7). Catalysed by glutathione reductase (NADPH): gorA (QZJ86_08975).
* Glutathione => Glutathione disulfide. Hydrogen peroxide + 2 Glutathione <=> Glutathione disulfide + 2 H2O (R00274, EC 1.11.1.9). Catalysed by glutathione peroxidase: QZJ86_16130.
* Cys-Gly => Glycine + L-Cysteine. Cys-Gly + H2O <=> L-Cysteine + Glycine (R00899, EC 3.4.11.1, 3.4.11.2). Catalysed by leucyl aminopeptidase: QZJ86_21030; aminopeptidase N: pepN (QZJ86_19370).
* RX + Glutathione => R-S-Glutathione. RX + Glutathione <=> Halide + R-S-Glutathione (R03522, EC 2.5.1.18). Catalysed by glutathione S-transferase: QZJ86_00215, QZJ86_00715, QZJ86_11370, QZJ86_17605, QZJ86_20055.
* R-S-Cysteinylglycine => S-Substituted L-cysteine + Glycine. R-S-Cysteinylglycine + H2O <=> S-Substituted L-cysteine + Glycine (R04951, EC 3.4.11.1, 3.4.11.2). Catalysed by leucyl aminopeptidase: QZJ86_21030; aminopeptidase N: pepN.
* NADP+ => NADPH. Isocitrate + NADP+ <=> 2-Oxoglutarate + CO2 + NADPH + H+ (R00267, EC 1.1.1.42). Catalysed by isocitrate dehydrogenase: QZJ86_20530.
* NADP+ => NADPH. 6-Phospho-D-gluconate + NADP+ <=> D-Ribulose 5-phosphate + CO2 + NADPH + H+ (R01528, EC 1.1.1.44). Catalysed by 6-phosphogluconate dehydrogenase: gnd (QZJ86_05875).
* NADP+ => NADPH. beta-D-Glucose 6-phosphate + NADP+ <=> D-Glucono-1,5-lactone 6-phosphate + NADPH + H+ (R02736, EC 1.1.1.363, 1.1.1.49). Catalysed by glucose-6-phosphate 1-dehydrogenase: zwf (QZJ86_05895), zwf (QZJ86_17600).
* Putrescine => Spermidine. S-Adenosylmethioninamine + Putrescine <=> 5'-Methylthioadenosine + Spermidine (R01920, EC 2.5.1.16). Catalysed by spermidine synthase: speE (QZJ86_01375), QZJ86_11380.
* Cadaverine => Aminopropylcadaverine. S-Adenosylmethioninamine + Cadaverine <=> 5'-Methylthioadenosine + Aminopropylcadaverine (R08359, EC 2.5.1.16). Catalysed by spermidine synthase: speE, QZJ86_11380.

[Compounds on the reference map, across all species]
NADPH; NADP+; Acetyl-CoA; L-Glutamate; Glycine; Glutathione; Ascorbate; L-Ornithine; L-Cysteine; Glutathione disulfide; Putrescine; L-Amino acid; Spermidine; gamma-L-Glutamyl-L-cysteine; Spermine; RX; Cys-Gly; Cadaverine; 5-Oxoproline; Trypanothione; R-S-Glutathione; Trypanothione disulfide; Bis-gamma-glutamylcystine; (5-L-Glutamyl)-L-amino acid; Dehydroascorbate; S-Substituted L-cysteine; S-Substituted N-acetyl-L-cysteine; R-S-Cysteinylglycine; Glutathionylspermidine; Glutathionylspermine; Bis(glutathionyl)spermine; Bis(glutathionyl)spermine disulfide; Aminopropylcadaverine; Glutathionylaminopropylcadaverine; Homotrypanothione; Homotrypanothione disulfide; Tryparedoxin; Tryparedoxin disulfide

[Modules complete in this genome]
* Glutathione biosynthesis, glutamate => glutathione (M00118)

[Related pathways]
* Arginine biosynthesis; Alanine, aspartate and glutamate metabolism; Cysteine and methionine metabolism; Taurine and hypotaurine metabolism; Cyanoamino acid metabolism
